Regulon: Tp2g18920 targets
Species: Thellungiella parvula
Database: PlantRegMap
Method: promoter motif matches that lie in conserved elements or pass the FunTFBS conservation filter

Targets with a motif in a conserved element (82):
Tp3g19980, Tp4g24530, Tp5g32580, Tp7g15040, Tp7g17210, Tp4g15760, Tp3g15990, Tp2g18400, Tp1g14960, Tp1g07940, Tp5g08890, Tp3g23150, Tp3g20630, Tp2g16570, Tp4g21020, Tp1g21450, Tp5g04780, Tp6g20330, Tp6g25890, Tp5g08400, Tp3g14270, Tp6g03810, Tp3g19300, Tp7g24700, Tp4g12280,
Tp1g00810, Tp6g19540, Tp7g24330, Tp7g05190, Tp3g27060, Tp5g02890, Tp5g07800, Tp6g27330, Tp7g22720, Tp1g03850, Tp1g16900, Tp3g00700, Tp3g12870, Tp1g23930, Tp6g28460, Tp5g05770, Tp4g12290, Tp4g18310, Tp1g20700, Tp3g17760, Tp4g27950, Tp5g08670, Tp6g05480, Tp7g34440, Tp4g19530,
Tp7g24710, Tp1g39070, Tp1g18380, Tp7g35020, Tp3g14110, Tp5g34140, Tp2g05390, Tp1g10700, Tp4g04310, Tp1g39060, Tp3g33320, Tp4g22600, Tp6g21080, Tp6g03320, Tp5g33010, Tp1g19460, Tp4g20170, Tp4g19870, Tp3g14210, Tp5g03960, Tp6g19550, Tp7g16390, Tp3g16160, Tp6g35720, Tp1g08410,
Tp1g12080, Tp5g31530, Tp1g07950, Tp5g13620, Tp3g11360, Tp3g18740, Tp6g34850
